Pantothenate and CoA biosynthesis - Janibacter alittae
KEGG pathway jai00770
Organism: Janibacter alittae (Prokaryotes > Bacteria > Actinomycetota > Janibacter)
Projected from a reference pathway through KEGG orthologs, so not all of it need apply to this organism.
Only part of this genome's gene assignments is listed here.
Class: Metabolism > Metabolism of cofactors and vitamins

Pantothenate biosynthesis, valine/L-aspartate => pantothenate (module M00119, complete in this genome):
(1) L-Valine <=> 3-Methyl-2-oxobutanoic acid. Reaction R01214.
(2) 3-Methyl-2-oxobutanoic acid => 2-Dehydropantoate. 5,10-Methylenetetrahydrofolate + 3-Methyl-2-oxobutanoic acid + H2O <=> Tetrahydrofolate + 2-Dehydropantoate (R01226, EC 2.1.2.11). Catalysed by 3-methyl-2-oxobutanoate hydroxymethyltransferase: panB (V1351_09615).
(3) 2-Dehydropantoate <=> (R)-Pantoate. Reaction R02472.
(4) New starting compound: L-Aspartate => beta-Alanine. L-Aspartate <=> beta-Alanine + CO2 (R00489, EC 4.1.1.11). Catalysed by aspartate 1-decarboxylase: panD (V1351_12750).
(5) (R)-Pantoate + beta-Alanine => Pantothenate. ATP + (R)-Pantoate + beta-Alanine <=> AMP + Diphosphate + Pantothenate (R02473, EC 6.3.2.1). Catalysed by pantoate--beta-alanine ligase: panC (V1351_12755).

Coenzyme A biosynthesis, pantothenate => CoA (module M00120, complete in this genome):
(1) Pantothenate => D-4'-Phosphopantothenate. ATP + Pantothenate <=> ADP + D-4'-Phosphopantothenate (R03018, EC 2.7.1.33). Catalysed by type I pantothenate kinase: coaA (V1351_12220).
(2) D-4'-Phosphopantothenate => (R)-4'-Phosphopantothenoyl-L-cysteine. Reaction R04230 or R04231.
(3) (R)-4'-Phosphopantothenoyl-L-cysteine => Pantetheine 4'-phosphate. Reaction R03269.
(4) Pantetheine 4'-phosphate <=> Dephospho-CoA. ATP + Pantetheine 4'-phosphate <=> Diphosphate + Dephospho-CoA (R03035, EC 2.7.7.3). Catalysed by pantetheine-phosphate adenylyltransferase: coaD (V1351_04865).
(5) Dephospho-CoA => CoA. ATP + Dephospho-CoA <=> ADP + CoA (R00130, EC 2.7.1.24). Catalysed by dephospho-CoA kinase: coaE (V1351_08670).

Further reactions:
Pyruvate => (S)-2-Acetolactate. (S)-2-Acetolactate + CO2 <=> 2 Pyruvate (R00226, EC 2.2.1.6). Catalysed by acetolactate synthase I/III small subunit: ilvN (V1351_04685).
(S)-2-Acetolactate => (R)-2,3-Dihydroxy-3-methylbutanoate. (R)-2,3-Dihydroxy-3-methylbutanoate + NADP+ <=> (S)-2-Acetolactate + NADPH + H+ (R04439, EC 1.1.1.86). Catalysed by ketol-acid reductoisomerase: ilvC (V1351_04690).
(R)-2,3-Dihydroxy-3-methylbutanoate => 3-Methyl-2-oxobutanoic acid. (R)-2,3-Dihydroxy-3-methylbutanoate <=> 3-Methyl-2-oxobutanoic acid + H2O (R04441, EC 4.2.1.9). Catalysed by dihydroxy-acid dehydratase: ilvD (V1351_04700), ilvD (V1351_15345).
Pantetheine => Pantetheine 4'-phosphate. ATP + Pantetheine <=> ADP + Pantetheine 4'-phosphate (R02971, EC 2.7.1.33). Catalysed by type I pantothenate kinase: coaA.
N-((R)-Pantothenoyl)-L-cysteine => (R)-4'-Phosphopantothenoyl-L-cysteine. ATP + N-((R)-Pantothenoyl)-L-cysteine <=> ADP + (R)-4'-Phosphopantothenoyl-L-cysteine (R04391, EC 2.7.1.33). Catalysed by type I pantothenate kinase: coaA.

Modules complete in this genome:
Valine/isoleucine biosynthesis, pyruvate => valine / 2-oxobutanoate => isoleucine (M00019)
Pantothenate biosynthesis, valine/L-aspartate => pantothenate (M00119)
Coenzyme A biosynthesis, pantothenate => CoA (M00120)
